Bacterial secretion system - Spiroplasma chrysopicola
KEGG pathway scr03070
Organism: Spiroplasma chrysopicola (Prokaryotes > Bacteria > Mycoplasmatota > Spiroplasma)
Derived from the reference map by orthology, which does not show that the pathway is active here.
Class: Environmental Information Processing > Membrane transport

Gram-negative bacteria secrete a wide range of proteins whose functions include biogenesis of organelles, such as pilli and flagella, nutrient acquisition, virulence, and efflux of drugs and other toxins. Six distinct secretion systems have been shown to mediate protein export through the inner and outer membranes of Gram-negative bacteria. These pathways are highly conserved throughout the Gram-negative bacterial species. In Gram-positive bacteria, secreted proteins are commonly translocated across the single membrane by the Sec pathway or the two-arginine (Tat) pathway.

Genes
  secDF (SCHRY_v1c05450): bifunctional preprotein translocase subunit SecD/SecF [K12257]
  secG (SCHRY_v1c00950): preprotein translocase subunit SecG [K03075]
  secY (SCHRY_v1c02140): preprotein translocase subunit SecY [K03076]
  SCHRY_v1c10210: inner membrane protein translocase component YidC [K03217]
  secA (SCHRY_v1c01260): preprotein translocase subunit SecA [K03070; EC 7.4.2.8]
  ftsY (SCHRY_v1c01000): signal recognition particle-docking protein FtsY [K03110]
  ffh (SCHRY_v1c03180): signal recognition particle [K03106; EC 3.6.5.4]
